Organism: Utricularia gibba
Source: MapMan bin assignment (PLAZA 5.0)

Genes assigned to this bin (4):
unitig_8.g3327, unitig_22.g6703, unitig_22.g5416, unitig_8.g3852

MapMan bin: Multi-process regulation > Programmed Cell Death (PCD) system > PCD suppressor protein kinase (ADI3)
Identifier: 27.2.7
Parent bin: Multi-process regulation > Programmed Cell Death (PCD) system
